A KEGG organism pathway
Organism: Nisaea acidiphila (Prokaryotes > Bacteria > Alphaproteobacteria > Nisaea)
Genes are placed on KEGG's reference pathway by orthology. The organism may not use every step.

Reaction sequence 1:
1) 3-Phospho-D-glycerate => 3-Phosphonooxypyruvate. 3-Phospho-D-glycerate + NAD+ <=> 3-Phosphonooxypyruvate + NADH + H+ (R01513, EC 1.1.1.95). Catalysed by D-3-phosphoglycerate dehydrogenase / 2-oxoglutarate reductase: NUH88_01875, serA (NUH88_11865), serA (NUH88_18860).
2) 3-Phosphonooxypyruvate => O-Phospho-L-serine. O-Phospho-L-serine + 2-Oxoglutarate <=> 3-Phosphonooxypyruvate + L-Glutamate (R04173, EC 2.6.1.52). Catalysed by phosphoserine aminotransferase: NUH88_18855.
3) O-Phospho-L-serine => L-Serine. O-Phospho-L-serine + H2O <=> L-Serine + Orthophosphate (R00582, EC 3.1.3.3). Catalysed by phosphoserine phosphatase: serB (NUH88_19035).

Reaction sequence 2 (genes listed for only part of it):
1) Glycine => L-Serine. 5,10-Methylenetetrahydrofolate + Glycine + H2O <=> Tetrahydrofolate + L-Serine (R00945, EC 2.1.2.1). Catalysed by glycine hydroxymethyltransferase: NUH88_00735.
2) L-Serine => Hydroxypyruvate. L-Serine + Glyoxylate <=> Hydroxypyruvate + Glycine (R00588, EC 2.6.1.45). Catalysed by alanine-glyoxylate transaminase / serine-glyoxylate transaminase / serine-pyruvate transaminase: NUH88_06305, NUH88_19460.
3) Hydroxypyruvate => D-Glycerate. Reaction R01388. No gene is listed for this step.
4) D-Glycerate => 2-Phospho-D-glycerate. D-Glycerate + ATP <=> 2-Phospho-D-glycerate + ADP (R08572, EC 2.7.1.165). Catalysed by glycerate 2-kinase: NUH88_13560.
5) 2-Phospho-D-glycerate <=> Phosphoenolpyruvate. 2-Phospho-D-glycerate <=> Phosphoenolpyruvate + H2O (R00658, EC 4.2.1.11). Catalysed by enolase 1/2/3: eno (NUH88_00575).
6) Phosphoenolpyruvate => Oxaloacetate. Reaction R00345. No gene is listed for this step.
7) Oxaloacetate => (S)-Malate. (S)-Malate + NAD+ <=> Oxaloacetate + NADH + H+ (R00342, EC 1.1.1.37). Catalysed by malate dehydrogenase: mdh (NUH88_11580).
8) (S)-Malate => L-Malyl-CoA. Reaction R01256. No gene is listed for this step.
9) L-Malyl-CoA => Glyoxylate. Reaction R00473. No gene is listed for this step.
10) Glyoxylate => Glycine. Reaction R00588 (NUH88_06305, NUH88_19460), as in step 2 of reaction sequence 2.

Further reactions:
* Acetate <=> Acetyl-CoA. ATP + Acetate + CoA <=> AMP + Diphosphate + Acetyl-CoA (R00235, EC 6.2.1.1). Catalysed by acetyl-CoA synthetase: acs (NUH88_09540), NUH88_13590.
* (2R)-3-Sulfolactate => 3-Sulfopyruvate. (2R)-3-Sulfolactate + NAD+ <=> 3-Sulfopyruvate + NADH + H+ (R07136, EC 1.1.1.37). Catalysed by malate dehydrogenase: mdh.
* Trimethylamine => 2-(Methylthio)ethanesulfonate. Trimethylamine + Coenzyme M <=> 2-(Methylthio)ethanesulfonate + Dimethylamine (R09124, EC 2.1.1.250). Catalysed by trimethylamine---corrinoid protein Co-methyltransferase: NUH88_02945, NUH88_03430, NUH88_15120.
* Glycerone phosphate <=> D-Fructose 1,6-bisphosphate. D-Fructose 1,6-bisphosphate <=> Glycerone phosphate + D-Glyceraldehyde 3-phosphate (R01068, EC 4.1.2.13). Catalysed by fructose-bisphosphate aldolase, class I: NUH88_08505.
* D-Fructose 1,6-bisphosphate => D-Fructose 6-phosphate. D-Fructose 1,6-bisphosphate + H2O <=> D-Fructose 6-phosphate + Orthophosphate (R00762, EC 3.1.3.11). Catalysed by fructose-1,6-bisphosphatase II / sedoheptulose-1,7-bisphosphatase: glpX (NUH88_20960).
* L-Serine => 5,10-Methylenetetrahydromethanopterin. L-Serine + 5,6,7,8-Tetrahydromethanopterin <=> 5,10-Methylenetetrahydromethanopterin + Glycine + H2O (R09099, EC 2.1.2.1). Catalysed by glycine hydroxymethyltransferase: NUH88_00735.
* 2-Phospho-D-glycerate <=> 3-Phospho-D-glycerate (R01518, EC 5.4.2.12). Catalysed by 2,3-bisphosphoglycerate-independent phosphoglycerate mutase: gpmI (NUH88_11700).
* Formate => CO2. Formate + NAD+ <=> H+ + CO2 + NADH (R00519, EC 1.17.1.9). Catalysed by formate dehydrogenase major subunit: fdhF (NUH88_01345), NUH88_10040, fdhF (NUH88_16370); formate dehydrogenase iron-sulfur subunit: fdh3B (NUH88_10035), NUH88_16365; formate dehydrogenase subunit delta: NUH88_16380; formate dehydrogenase subunit gamma: NUH88_10025, NUH88_16360; formate dehydrogenase beta subunit: NUH88_01340.
* S-(Hydroxymethyl)glutathione => S-Formylglutathione. S-(Hydroxymethyl)glutathione + NAD+ <=> S-Formylglutathione + NADH + H+ (R06983, EC 1.1.1.284). Catalysed by S-(hydroxymethyl)glutathione dehydrogenase / alcohol dehydrogenase: NUH88_08765, NUH88_16080.
* S-Formylglutathione => Formate. S-Formylglutathione + H2O <=> Formate + Glutathione (R00527, EC 3.1.2.12). Catalysed by S-formylglutathione hydrolase: fghA (NUH88_19420).
* Methylamine => N-Methyl-L-glutamate. Methylamine + L-Glutamate <=> Ammonia + N-Methyl-L-glutamate (R01586, EC 2.1.1.21). Catalysed by methylamine---glutamate N-methyltransferase subunit A: NUH88_18335; methylamine---glutamate N-methyltransferase subunit B: NUH88_18340; methylamine---glutamate N-methyltransferase subunit C: NUH88_18345.
* N-Methyl-L-glutamate => Formaldehyde. N-Methyl-L-glutamate + Acceptor + H2O <=> L-Glutamate + Formaldehyde + Reduced acceptor (R00609, EC 1.5.99.5). Catalysed by methylglutamate dehydrogenase subunit A: NUH88_01790; methylglutamate dehydrogenase subunit B: NUH88_01795; methylglutamate dehydrogenase subunit C: NUH88_01800.

The pathway described above: Methane metabolism - Nisaea acidiphila
KEGG pathway naci00680
Class: Metabolism > Energy metabolism

Modules complete in this genome:
* Serine biosynthesis, glycerate-3P => serine (M00020)
